Organism: Miscanthus sinensis
Source: MapMan bin assignment (PLAZA 5.0)

Genes assigned to this bin (5):
Misin08G234400, Misin19G238600, Misin18G252000, Misin07G435800, Misin13G091600

MapMan bin: Protein homeostasis > ubiquitin-proteasome system > ubiquitin-fold protein conjugation > RUB/NEDD8 conjugation (neddylation) > RUB conjugation E2 protein (RCE1)
Identifier: 19.2.2.3.3
Parent bin: Protein homeostasis > ubiquitin-proteasome system > ubiquitin-fold protein conjugation > RUB/NEDD8 conjugation (neddylation)
